Inositol phosphate metabolism - Rickettsia philipii
KEGG pathway rph00562
Organism: Rickettsia philipii (Prokaryotes > Bacteria > Alphaproteobacteria > Rickettsia)
Derived from the reference map by orthology, which does not show that the pathway is active here.
Class: Metabolism > Carbohydrate metabolism

Reactions:
- 1D-myo-Inositol 3-phosphate => myo-Inositol. 1D-myo-Inositol 3-phosphate + H2O <=> myo-Inositol + Orthophosphate (R01187, EC 3.1.3.25). Catalysed by myo-inositol-1(or 4)-monophosphatase: RSA_01790.
- Inositol 1-phosphate => myo-Inositol. Inositol 1-phosphate + H2O <=> myo-Inositol + Orthophosphate (R01185, EC 3.1.3.25). Catalysed by myo-inositol-1(or 4)-monophosphatase: RSA_01790.
- myo-Inositol 4-phosphate => myo-Inositol. myo-Inositol 4-phosphate + H2O <=> myo-Inositol + Orthophosphate (R01186, EC 3.1.3.25). Catalysed by myo-inositol-1(or 4)-monophosphatase: RSA_01790.
